# Psme4
Organism: Mus musculus (translated from human by orthology)
Identifier: Q5SSW2
Protein name: Proteasome activator complex subunit 4

Regulation collected from pathway and interaction resources:
Signalling regulators without a cited paper, each inhibits Psme4: Snca [Wang]
Ar (Androgen receptor) regulates transcription of Psme4 [HTRIdb; PMID 20610535]
E2f4 (Transcription factor E2F4) regulates transcription of Psme4 [HTRIdb; PMID 17531812]
Foxp3 (Forkhead box protein P3) regulates transcription of Psme4 [HTRIdb; PMID 20554955]
Binding partners, no direction known: Psma1 [HINT, Wang; PMID 31473102, 32134919, 33961781, 35271311, 35858375]; Psma2 [HINT, Wang; PMID 31473102, 32134919, 33961781, 35271311, 35858375]; Psma3 [HINT, Wang; PMID 31473102, 32134919, 35271311, 35858375]; Psma4 [HINT, Wang; PMID 31473102, 32134919, 33961781, 35271311, 35858375]; Psma5 [HINT, Wang; PMID 31473102, 32134919, 33961781, 35271311, 35858375]; Psma7 [HINT, Wang; PMID 31473102, 32134919, 33961781, 35271311, 35858375]; Psmb1 [HINT, Wang; PMID 33961781, 35271311]; Psmb2 [HINT, Wang; PMID 33961781, 35271311, 35858375]; Psmb3 [HINT, Wang; PMID 33961781, 35271311]; Psmb4 [HINT, Wang; PMID 33961781, 35271311]; Psmb5 [HINT, Wang; PMID 33961781, 35271311]; Psmb7 [HINT, Wang; PMID 33961781, 35271311]; Psmc6 [HINT, Wang; PMID 18845680, 35271311]; Sem1 [HINT, Wang; PMID 24811749, 35271311]